Organism: Sinocyclocheilus rhinocerous. Proteins placed by automatic annotation (unreviewed entries).

Sub-pathway: N-acetylputrescine from putrescine
Step 1 of 1: diamine N-acetyltransferase (EC 2.3.1.57). Genes: LOC107725150 (A0A673JV16), LOC107734340 (A0A673JVJ8), LOC107734365 (A0A673JZQ3)
  an alkane-alpha,omega-diamine + acetyl-CoA = an N-acetylalkane-alpha,omega-diamine + CoA + H(+) [RHEA:11116]
  spermidine + acetyl-CoA = N(1)-acetylspermidine + CoA + H(+) [RHEA:28150]
  spermine + acetyl-CoA = N(1)-acetylspermine + CoA + H(+) [RHEA:33099]
Step 1 of 1: diamine N-acetyltransferase (EC 2.3.1.57). Genes: LOC107716391 (A0A673GAC7), sat1b (A0A673I2V4), LOC107734340 (A0A673JRS7), LOC107725150 (A0A673JXS0)
  an alkane-alpha,omega-diamine + acetyl-CoA = an N-acetylalkane-alpha,omega-diamine + CoA + H(+) [RHEA:11116]
  spermine + acetyl-CoA = N(1)-acetylspermine + CoA + H(+) [RHEA:33099]
  spermidine + acetyl-CoA = N(1)-acetylspermidine + CoA + H(+) [RHEA:28150]

Pathway: putrescine degradation (amine and polyamine degradation) in Sinocyclocheilus rhinocerous.
